A KEGG organism pathway
Organism: Thermotoga petrophila RKU-10 (Prokaryotes > Bacteria > Thermotogota > Thermotoga)
Genes are placed on KEGG's reference pathway by orthology. The organism may not use every step.

## Reaction sequence 1
1. Acetyl-[acyl-carrier protein] + Malonyl-[acyl-carrier protein] => Acetoacetyl-[acp]. Acetyl-[acyl-carrier protein] + Malonyl-[acyl-carrier protein] <=> Acetoacetyl-[acp] + CO2 + Acyl-carrier protein (R04355, EC 2.3.1.179). Catalysed by 3-oxoacyl-[acyl-carrier-protein] synthase II: Tnap_0127.
2. Acetoacetyl-[acp] <=> (3R)-3-Hydroxybutanoyl-[acyl-carrier protein]. (3R)-3-Hydroxybutanoyl-[acyl-carrier protein] + NADP+ <=> Acetoacetyl-[acp] + NADPH + H+ (R04533, EC 1.1.1.100). Catalysed by 3-oxoacyl-[acyl-carrier protein] reductase: Tnap_1082, Tnap_1600.
3. (3R)-3-Hydroxybutanoyl-[acyl-carrier protein] <=> But-2-enoyl-[acyl-carrier protein]. (3R)-3-Hydroxybutanoyl-[acyl-carrier protein] <=> But-2-enoyl-[acyl-carrier protein] + H2O (R04428, EC 4.2.1.59). Catalysed by 3-hydroxyacyl-[acyl-carrier-protein] dehydratase: Tnap_0128.
4. But-2-enoyl-[acyl-carrier protein] <=> Butyryl-[acp]. Butyryl-[acp] + NAD+ <=> But-2-enoyl-[acyl-carrier protein] + NADH + H+ (R04429, EC 1.3.1.9). Catalysed by enoyl-[acyl-carrier protein] reductase II: Tnap_0129.
5. Butyryl-[acp] + Malonyl-[acyl-carrier protein] => 3-Oxohexanoyl-[acp]. Butyryl-[acp] + Malonyl-[acyl-carrier protein] <=> 3-Oxohexanoyl-[acp] + CO2 + Acyl-carrier protein (R04952, EC 2.3.1.179). Catalysed by 3-oxoacyl-[acyl-carrier-protein] synthase II: Tnap_0127.
6. 3-Oxohexanoyl-[acp] <=> (3R)-3-Hydroxyhexanoyl-[acyl-carrier protein]. (3R)-3-Hydroxyhexanoyl-[acyl-carrier protein] + NADP+ <=> 3-Oxohexanoyl-[acp] + NADPH + H+ (R04953, EC 1.1.1.100). Catalysed by 3-oxoacyl-[acyl-carrier protein] reductase: Tnap_1082, Tnap_1600.
7. (3R)-3-Hydroxyhexanoyl-[acyl-carrier protein] <=> trans-Hex-2-enoyl-[acp]. (3R)-3-Hydroxyhexanoyl-[acyl-carrier protein] <=> trans-Hex-2-enoyl-[acp] + H2O (R04954, EC 4.2.1.59). Catalysed by 3-hydroxyacyl-[acyl-carrier-protein] dehydratase: Tnap_0128.
8. trans-Hex-2-enoyl-[acp] <=> Hexanoyl-[acp]. Hexanoyl-[acp] + NAD+ <=> trans-Hex-2-enoyl-[acp] + NADH + H+ (R04955, EC 1.3.1.9). Catalysed by enoyl-[acyl-carrier protein] reductase II: Tnap_0129.
9. Hexanoyl-[acp] + Malonyl-[acyl-carrier protein] => 3-Oxooctanoyl-[acp]. Hexanoyl-[acp] + Malonyl-[acyl-carrier protein] <=> 3-Oxooctanoyl-[acp] + CO2 + Acyl-carrier protein (R04957, EC 2.3.1.179). Catalysed by 3-oxoacyl-[acyl-carrier-protein] synthase II: Tnap_0127.
10. 3-Oxooctanoyl-[acp] <=> (3R)-3-Hydroxyoctanoyl-[acyl-carrier protein]. (3R)-3-Hydroxyoctanoyl-[acyl-carrier protein] + NADP+ <=> 3-Oxooctanoyl-[acp] + NADPH + H+ (R04536, EC 1.1.1.100). Catalysed by 3-oxoacyl-[acyl-carrier protein] reductase: Tnap_1082, Tnap_1600.
11. (3R)-3-Hydroxyoctanoyl-[acyl-carrier protein] <=> trans-Oct-2-enoyl-[acp]. (3R)-3-Hydroxyoctanoyl-[acyl-carrier protein] <=> trans-Oct-2-enoyl-[acp] + H2O (R04537, EC 4.2.1.59). Catalysed by 3-hydroxyacyl-[acyl-carrier-protein] dehydratase: Tnap_0128.
12. trans-Oct-2-enoyl-[acp] <=> Octanoyl-[acp]. Octanoyl-[acp] + NAD+ <=> trans-Oct-2-enoyl-[acp] + NADH + H+ (R04958, EC 1.3.1.9). Catalysed by enoyl-[acyl-carrier protein] reductase II: Tnap_0129.
13. Octanoyl-[acp] + Malonyl-[acyl-carrier protein] => 3-Oxodecanoyl-[acp]. Octanoyl-[acp] + Malonyl-[acyl-carrier protein] <=> 3-Oxodecanoyl-[acp] + CO2 + Acyl-carrier protein (R04960, EC 2.3.1.179). Catalysed by 3-oxoacyl-[acyl-carrier-protein] synthase II: Tnap_0127.
14. 3-Oxodecanoyl-[acp] <=> (3R)-3-Hydroxydecanoyl-[acyl-carrier protein]. (3R)-3-Hydroxydecanoyl-[acyl-carrier protein] + NADP+ <=> 3-Oxodecanoyl-[acp] + NADPH (R04534, EC 1.1.1.100). Catalysed by 3-oxoacyl-[acyl-carrier protein] reductase: Tnap_1082, Tnap_1600.
15. (3R)-3-Hydroxydecanoyl-[acyl-carrier protein] <=> trans-Dec-2-enoyl-[acp]. (3R)-3-Hydroxydecanoyl-[acyl-carrier protein] <=> trans-Dec-2-enoyl-[acp] + H2O (R04535, EC 4.2.1.59). Catalysed by 3-hydroxyacyl-[acyl-carrier-protein] dehydratase: Tnap_0128.
16. trans-Dec-2-enoyl-[acp] <=> Decanoyl-[acp]. Decanoyl-[acp] + NAD+ <=> trans-Dec-2-enoyl-[acp] + NADH + H+ (R04961, EC 1.3.1.9). Catalysed by enoyl-[acyl-carrier protein] reductase II: Tnap_0129.
17. Decanoyl-[acp] + Malonyl-[acyl-carrier protein] => 3-Oxododecanoyl-[acp]. Decanoyl-[acp] + Malonyl-[acyl-carrier protein] <=> 3-Oxododecanoyl-[acp] + CO2 + Acyl-carrier protein (R04963, EC 2.3.1.179). Catalysed by 3-oxoacyl-[acyl-carrier-protein] synthase II: Tnap_0127.
18. 3-Oxododecanoyl-[acp] <=> (3R)-3-Hydroxydodecanoyl-[acyl-carrier protein]. (3R)-3-Hydroxydodecanoyl-[acyl-carrier protein] + NADP+ <=> 3-Oxododecanoyl-[acp] + NADPH + H+ (R04964, EC 1.1.1.100). Catalysed by 3-oxoacyl-[acyl-carrier protein] reductase: Tnap_1082, Tnap_1600.
19. (3R)-3-Hydroxydodecanoyl-[acyl-carrier protein] <=> trans-Dodec-2-enoyl-[acp]. (3R)-3-Hydroxydodecanoyl-[acyl-carrier protein] <=> trans-Dodec-2-enoyl-[acp] + H2O (R04965, EC 4.2.1.59). Catalysed by 3-hydroxyacyl-[acyl-carrier-protein] dehydratase: Tnap_0128.
20. trans-Dodec-2-enoyl-[acp] <=> Dodecanoyl-[acyl-carrier protein]. Dodecanoyl-[acyl-carrier protein] + NAD+ <=> trans-Dodec-2-enoyl-[acp] + NADH + H+ (R04724, EC 1.3.1.9). Catalysed by enoyl-[acyl-carrier protein] reductase II: Tnap_0129.
21. Dodecanoyl-[acyl-carrier protein] + Malonyl-[acyl-carrier protein] => 3-Oxotetradecanoyl-[acp]. Dodecanoyl-[acyl-carrier protein] + Malonyl-[acyl-carrier protein] <=> 3-Oxotetradecanoyl-[acp] + CO2 + Acyl-carrier protein (R04726, EC 2.3.1.179). Catalysed by 3-oxoacyl-[acyl-carrier-protein] synthase II: Tnap_0127.
22. 3-Oxotetradecanoyl-[acp] <=> (3R)-3-Hydroxytetradecanoyl-[acyl-carrier protein]. (3R)-3-Hydroxytetradecanoyl-[acyl-carrier protein] + NADP+ <=> 3-Oxotetradecanoyl-[acp] + NADPH + H+ (R04566, EC 1.1.1.100). Catalysed by 3-oxoacyl-[acyl-carrier protein] reductase: Tnap_1082, Tnap_1600.
23. (3R)-3-Hydroxytetradecanoyl-[acyl-carrier protein] <=> trans-Tetradec-2-enoyl-[acp]. (3R)-3-Hydroxytetradecanoyl-[acyl-carrier protein] <=> trans-Tetradec-2-enoyl-[acp] + H2O (R04568, EC 4.2.1.59). Catalysed by 3-hydroxyacyl-[acyl-carrier-protein] dehydratase: Tnap_0128.
24. trans-Tetradec-2-enoyl-[acp] <=> Tetradecanoyl-[acp]. Tetradecanoyl-[acp] + NAD+ <=> trans-Tetradec-2-enoyl-[acp] + NADH + H+ (R04966, EC 1.3.1.9). Catalysed by enoyl-[acyl-carrier protein] reductase II: Tnap_0129.
25. Tetradecanoyl-[acp] + Malonyl-[acyl-carrier protein] => 3-Oxohexadecanoyl-[acp]. Tetradecanoyl-[acp] + Malonyl-[acyl-carrier protein] <=> 3-Oxohexadecanoyl-[acp] + CO2 + Acyl-carrier protein (R04968, EC 2.3.1.179). Catalysed by 3-oxoacyl-[acyl-carrier-protein] synthase II: Tnap_0127.
26. 3-Oxohexadecanoyl-[acp] <=> (3R)-3-Hydroxypalmitoyl-[acyl-carrier protein]. (3R)-3-Hydroxypalmitoyl-[acyl-carrier protein] + NADP+ <=> 3-Oxohexadecanoyl-[acp] + NADPH + H+ (R04543, EC 1.1.1.100). Catalysed by 3-oxoacyl-[acyl-carrier protein] reductase: Tnap_1082, Tnap_1600.
27. (3R)-3-Hydroxypalmitoyl-[acyl-carrier protein] <=> trans-Hexadec-2-enoyl-[acp]. (3R)-3-Hydroxypalmitoyl-[acyl-carrier protein] <=> trans-Hexadec-2-enoyl-[acp] + H2O (R04544, EC 4.2.1.59). Catalysed by 3-hydroxyacyl-[acyl-carrier-protein] dehydratase: Tnap_0128.
28. trans-Hexadec-2-enoyl-[acp] <=> Hexadecanoyl-[acp]. Hexadecanoyl-[acp] + NAD+ <=> trans-Hexadec-2-enoyl-[acp] + NADH + H+ (R04969, EC 1.3.1.9). Catalysed by enoyl-[acyl-carrier protein] reductase II: Tnap_0129.

## Further reactions
  Malonyl-CoA => Malonyl-[acyl-carrier protein]. Malonyl-CoA + Acyl-carrier protein <=> CoA + Malonyl-[acyl-carrier protein] (R01626, EC 2.3.1.39). Catalysed by [acyl-carrier-protein] S-malonyltransferase: Tnap_0131.
  Acyl-[acyl-carrier protein] + Malonyl-[acyl-carrier protein] => 3-Oxoacyl-[acyl-carrier protein]. Acyl-[acyl-carrier protein] + Malonyl-[acyl-carrier protein] <=> 3-Oxoacyl-[acyl-carrier protein] + CO2 + Acyl-carrier protein (R02768, EC 2.3.1.179). Catalysed by 3-oxoacyl-[acyl-carrier-protein] synthase II: Tnap_0127.
  3-Oxoacyl-[acyl-carrier protein] <=> (3R)-3-Hydroxyacyl-[acyl-carrier protein]. (3R)-3-Hydroxyacyl-[acyl-carrier protein] + NADP+ <=> 3-Oxoacyl-[acyl-carrier protein] + NADPH + H+ (R02767, EC 1.1.1.100). Catalysed by 3-oxoacyl-[acyl-carrier protein] reductase: Tnap_1082, Tnap_1600.
  (3R)-3-Hydroxyacyl-[acyl-carrier protein] <=> trans-2,3-Dehydroacyl-[acyl-carrier protein]. (3R)-3-Hydroxyacyl-[acyl-carrier protein] <=> trans-2,3-Dehydroacyl-[acyl-carrier protein] + H2O (R10208, EC 4.2.1.59). Catalysed by 3-hydroxyacyl-[acyl-carrier-protein] dehydratase: Tnap_0128.
  trans-2,3-Dehydroacyl-[acyl-carrier protein] <=> Acyl-[acyl-carrier protein]. Acyl-[acyl-carrier protein] + NAD+ <=> trans-2,3-Dehydroacyl-[acyl-carrier protein] + NADH + H+ (R01403, EC 1.3.1.9). Catalysed by enoyl-[acyl-carrier protein] reductase II: Tnap_0129.
  Hexadecanoyl-[acp] + Malonyl-[acyl-carrier protein] => 3-Oxostearoyl-[acp]. Hexadecanoyl-[acp] + Malonyl-[acyl-carrier protein] <=> 3-Oxostearoyl-[acp] + Acyl-carrier protein + CO2 (R07762, EC 2.3.1.179). Catalysed by 3-oxoacyl-[acyl-carrier-protein] synthase II: Tnap_0127.
  3-Oxostearoyl-[acp] <=> (3R)-3-Hydroxyoctadecanoyl-[acyl-carrier protein]. 3-Oxostearoyl-[acp] + NADPH + H+ <=> (3R)-3-Hydroxyoctadecanoyl-[acyl-carrier protein] + NADP+ (R07763, EC 1.1.1.100). Catalysed by 3-oxoacyl-[acyl-carrier protein] reductase: Tnap_1082, Tnap_1600.
  (3R)-3-Hydroxyoctadecanoyl-[acyl-carrier protein] <=> (2E)-Octadecenoyl-[acp]. (3R)-3-Hydroxyoctadecanoyl-[acyl-carrier protein] <=> (2E)-Octadecenoyl-[acp] + H2O (R07764, EC 2.3.1.-, 4.2.1.-). Catalysed by 3-hydroxyacyl-[acyl-carrier-protein] dehydratase: Tnap_0128.
  (2E)-Octadecenoyl-[acp] <=> Octadecanoyl-[acyl-carrier protein]. (2E)-Octadecenoyl-[acp] + NADH + H+ <=> Octadecanoyl-[acyl-carrier protein] + NAD+ (R07765, EC 1.3.1.9). Catalysed by enoyl-[acyl-carrier protein] reductase II: Tnap_0129.

## Other genes on the map
  Tnap_0458: acyl carrier protein [K02078]
  Tnap_0805: phosphopantetheine-binding protein [K02078]

This pathway is Fatty acid biosynthesis - Thermotoga petrophila RKU-10.
KEGG pathway tnp00061
Class: Metabolism > Lipid metabolism

## Modules complete in this genome
  Fatty acid biosynthesis, elongation (M00083)
